1-deoxy-D-xylulose 5-phosphate biosynthesis in Prosthecochloris aestuarii DSM 271

Class: Metabolic intermediate biosynthesis. Proteins placed by automatic annotation (unreviewed entries).

Sub-pathway: 1-deoxy-D-xylulose 5-phosphate from D-glyceraldehyde 3-phosphate and pyruvate
Step 1 of 1: 1-deoxy-D-xylulose-5-phosphate synthase (EC 2.2.1.7). Genes: dxs (Paes_1686, B4S3G5)
  D-glyceraldehyde 3-phosphate + pyruvate + H(+) = 1-deoxy-D-xylulose 5-phosphate + CO2 [RHEA:12605]
